Organism: Rhodovulum steppense. Proteins placed by automatic annotation (unreviewed entries).

Member: pyrroloquinoline-quinone synthase (EC 1.3.3.11). Genes: pqqC (EV216_10860, A0A4R1YVP8)
  6-(2-amino-2-carboxyethyl)-7,8-dioxo-1,2,3,4,7,8-hexahydroquinoline-2,4-dicarboxylate + 3 O2 = pyrroloquinoline quinone + 2 H2O2 + 2 H2O + H(+) [RHEA:10692]
Member: PqqA peptide cyclase (EC 1.21.98.4). Genes: pqqE (EV216_10862, A0A4R1YVP7)
  [PQQ precursor protein] + S-adenosyl-L-methionine = E-Y cross-linked-[PQQ precursor protein] + 5'-deoxyadenosine + L-methionine + H(+) [RHEA:56836]
Other members. Genes: pqqB (EV216_10859, A0A4R1YVN3), EV216_10861 (A0A4R1YVQ9), pqqA (EV216_10858, A0A4R1YW62)

Pathway: pyrroloquinoline quinone biosynthesis (cofactor biosynthesis) in Rhodovulum steppense.
